Pathway: Glycine, serine and threonine metabolism - Frankia alni
KEGG pathway fal00260
Organism: Frankia alni (Prokaryotes > Bacteria > Actinomycetota > Frankia)
Derived from the reference map by orthology, which does not show that the pathway is active here.
Class: Metabolism > Amino acid metabolism

[Threonine biosynthesis, aspartate => homoserine => threonine (module M00018, complete in this genome)]
1) L-Aspartate => 4-Phospho-L-aspartate. ATP + L-Aspartate <=> ADP + 4-Phospho-L-aspartate (R00480, EC 2.7.2.4). Catalysed by aspartate kinase: ask (FRAAL0605), FRAAL2411.
2) 4-Phospho-L-aspartate => L-Aspartate 4-semialdehyde. L-Aspartate 4-semialdehyde + Orthophosphate + NADP+ <=> 4-Phospho-L-aspartate + NADPH + H+ (R02291, EC 1.2.1.11). Catalysed by aspartate-semialdehyde dehydrogenase: asd (FRAAL0604), asd-like (FRAAL2412).
3) L-Aspartate 4-semialdehyde <=> L-Homoserine. L-Homoserine + NAD+ <=> L-Aspartate 4-semialdehyde + NADH + H+ (R01773, EC 1.1.1.3). Catalysed by homoserine dehydrogenase: hom (FRAAL5951). Alternatively: L-Homoserine + NADP+ <=> L-Aspartate 4-semialdehyde + NADPH + H+ (R01775, EC 1.1.1.3). Catalysed by homoserine dehydrogenase: hom.
4) L-Homoserine => O-Phospho-L-homoserine. ATP + L-Homoserine <=> ADP + O-Phospho-L-homoserine (R01771, EC 2.7.1.39). Catalysed by homoserine kinase: thrB (FRAAL5949).
5) O-Phospho-L-homoserine => L-Threonine. O-Phospho-L-homoserine + H2O <=> L-Threonine + Orthophosphate (R01466, EC 4.2.3.1). Catalysed by threonine synthase: thrC (FRAAL5950), thrC-like (FRAAL6700).

[Glycine cleavage system (module M00621, complete in this genome)]
1) Glycine + Lipoylprotein <=> [Protein]-S8-aminomethyldihydrolipoyllysine + CO2 (R03425, EC 1.4.4.2). Catalysed by glycine cleavage system P protein (glycine dehydrogenase): gcvP (FRAAL6434).
2) [Protein]-S8-aminomethyldihydrolipoyllysine + Tetrahydrofolate <=> Dihydrolipoylprotein + 5,10-Methylenetetrahydrofolate + Ammonia (R04125, EC 2.1.2.10). Catalysed by glycine cleavage system T protein (aminomethyltransferase): gcvT (FRAAL5148).
3) Dihydrolipoylprotein => Lipoylprotein. Dihydrolipoylprotein + NAD+ <=> Lipoylprotein + NADH + H+ (R03815, EC 1.8.1.4). Catalysed by dihydrolipoyl dehydrogenase: lpd (FRAAL3607), lpdA (FRAAL5151).
4) From the substrate of step 2: Glycine + Tetrahydrofolate => Ammonia + 5,10-Methylenetetrahydrofolate. Glycine + Tetrahydrofolate + NAD+ <=> 5,10-Methylenetetrahydrofolate + Ammonia + CO2 + NADH + H+ (R01221, EC 1.4.1.27). Catalysed by glycine cleavage system P protein (glycine dehydrogenase): gcvP; dihydrolipoyl dehydrogenase: lpd, lpdA; glycine cleavage system T protein (aminomethyltransferase): gcvT; glycine cleavage system H protein: gcvH (FRAAL2269).

[Betaine degradation, bacteria, betaine => pyruvate (module M00975, partly present)]
1) Betaine => N,N-Dimethylglycine. Reaction R13016. No gene is listed for this step.
2) N,N-Dimethylglycine => Sarcosine. Reaction R01564 or R01565 or R13028. No gene is listed for this step.
3) Sarcosine => Glycine. Sarcosine + H2O + Oxygen <=> Glycine + Formaldehyde + Hydrogen peroxide (R00610, EC 1.5.3.1). Catalysed by sarcosine oxidase: FRAAL4450.
4) Glycine <=> L-Serine. 5,10-Methylenetetrahydrofolate + Glycine + H2O <=> Tetrahydrofolate + L-Serine (R00945, EC 2.1.2.1). Catalysed by glycine hydroxymethyltransferase: glyA (FRAAL1125), glyA (FRAAL5942).
5) L-Serine => Pyruvate. L-Serine <=> Pyruvate + Ammonia (R00220, EC 4.3.1.19). Catalysed by threonine dehydratase: FRAAL1151, FRAAL3883.

[Serine biosynthesis, glycerate-3P => serine (module M00020, partly present)]
1) 3-Phospho-D-glycerate <=> 3-Phosphonooxypyruvate. 3-Phospho-D-glycerate + NAD+ <=> 3-Phosphonooxypyruvate + NADH + H+ (R01513, EC 1.1.1.95). Catalysed by D-3-phosphoglycerate dehydrogenase / 2-oxoglutarate reductase: serA (FRAAL5848), FRAAL6376.
2) 3-Phosphonooxypyruvate <=> O-Phospho-L-serine. O-Phospho-L-serine + 2-Oxoglutarate <=> 3-Phosphonooxypyruvate + L-Glutamate (R04173, EC 2.6.1.52). Catalysed by phosphoserine aminotransferase: serC (FRAAL0110).
3) O-Phospho-L-serine => L-Serine. Reaction R00582. No gene is listed for this step.

[Further reactions]
- L-Aspartate 4-semialdehyde => L-2,4-Diaminobutanoate. L-Glutamate + L-Aspartate 4-semialdehyde <=> 2-Oxoglutarate + L-2,4-Diaminobutanoate (R06977, EC 2.6.1.76). Catalysed by diaminobutyrate-2-oxoglutarate transaminase: FRAAL6421.
- L-Serine + L-Homocysteine => L-Cystathionine. L-Serine + L-Homocysteine <=> L-Cystathionine + H2O (R01290, EC 4.2.1.22). Catalysed by cystathionine beta-synthase: cysM (FRAAL0784).
- Betaine aldehyde => Betaine. Betaine aldehyde + NAD+ + H2O <=> Betaine + NADH + 2 H+ (R02565, EC 1.2.1.8). Catalysed by betaine-aldehyde dehydrogenase: FRAAL6022.
- Betaine aldehyde => Betaine. Betaine aldehyde + NADP+ + H2O <=> Betaine + NADPH + 2 H+ (R02566, EC 1.2.1.8). Catalysed by betaine-aldehyde dehydrogenase: FRAAL6022.
- L-2,4-Diaminobutanoate => 1,3-Diaminopropane. L-2,4-Diaminobutanoate <=> 1,3-Diaminopropane + CO2 (R07650, EC 4.1.1.86). Catalysed by L-2,4-diaminobutyrate decarboxylase: FRAAL6422.
- L-Threonine <=> Glycine. L-Threonine <=> Glycine + Acetaldehyde (R00751, EC 4.1.2.48). Catalysed by threonine aldolase: itaE (FRAAL0384).
- Glycine <=> L-Allothreonine. L-Allothreonine <=> Glycine + Acetaldehyde (R06171, EC 4.1.2.48). Catalysed by threonine aldolase: itaE.
- L-Threonine => 2-Oxobutanoate. L-Threonine <=> 2-Oxobutanoate + Ammonia (R00996, EC 4.3.1.19). Catalysed by threonine dehydratase: FRAAL1151, FRAAL3883.
- L-Serine => L-Cysteine. L-Serine + Hydrogen sulfide <=> L-Cysteine + H2O (R00891, EC 4.2.1.22). Catalysed by cystathionine beta-synthase: cysM.
- L-Serine => L-Tryptophan. L-Serine + Indoleglycerol phosphate <=> L-Tryptophan + D-Glyceraldehyde 3-phosphate + H2O (R02722, EC 4.2.1.20). Catalysed by tryptophan synthase alpha chain: trpA (FRAAL4682), trpA (FRAAL4967); tryptophan synthase beta chain: trpB (FRAAL4681), trpB (FRAAL4968).
- D-Glycerate => 2-Phospho-D-glycerate. D-Glycerate + ATP <=> 2-Phospho-D-glycerate + ADP (R08572, EC 2.7.1.165). Catalysed by glycerate 2-kinase: garK (FRAAL6785).
- 2-Phospho-D-glycerate <=> 3-Phospho-D-glycerate (R01518, EC 5.4.2.11). Catalysed by 2,3-bisphosphoglycerate-dependent phosphoglycerate mutase: gpmA (FRAAL0964).

[Modules complete in this genome]
- Threonine biosynthesis, aspartate => homoserine => threonine (M00018)
- Glycine cleavage system (M00621)
